Solute transport > primary active transport > V-type ATPase complex > peripheral V1 subcomplex > subunit E
Lotus japonicus, MapMan bin assignment (MapMan store resource 543)

Identifier: 24.1.1.2.5
Parent bin: Solute transport > primary active transport > V-type ATPase complex > peripheral V1 subcomplex

Genes assigned to this bin (3):
- lotjagi2g1v0437900
- lotjagi3g1v0511500
- lotjagi4g1v0432500
